Organism: Priestia megaterium QM B1551. Proteins placed by automatic annotation (unreviewed entries).

Member: galactokinase (EC 2.7.1.6). Genes: galK (BMQ_0688, D5E002)
  alpha-D-galactose + ATP = alpha-D-galactose 1-phosphate + ADP + H(+) [RHEA:13553]
Member: UDP-glucose--hexose-1-phosphate uridylyltransferase (EC 2.7.7.12). Genes: galT (BMQ_0689, D5E003)
  alpha-D-galactose 1-phosphate + UDP-alpha-D-glucose = alpha-D-glucose 1-phosphate + UDP-alpha-D-galactose [RHEA:13989]
Member: UDP-glucose 4-epimerase (EC 5.1.3.2). Genes: galE (BMQ_1038, D5DXY9)
  UDP-alpha-D-glucose = UDP-alpha-D-galactose [RHEA:22168]

Pathway: galactose metabolism (carbohydrate metabolism) in Priestia megaterium QM B1551.
